Transport in Actinopolymorpha cephalotaxi CPCC 202808
Subsystem of EMBL GEMs Actinopolymorpha cephalotaxi CPCC 202808, a genome-scale metabolic model of Actinopolymorpha cephalotaxi CPCC 202808. It holds 93 reactions and 102 genes.
The model file names no subsystems; reactions are grouped by the subsystem or pathway that their identifiers have in BiGG, VMH, KEGG or MetaCyc, so a group may be only a fragment of its pathway.

reaction | equation | compartment | EC | gene rule | PMID
2  hydroxymethyl phenol transport inout via proton symport | H+ [extracellular space] + 2 Hydroxymethyl phenol [extracellular space] ⇌ H+ [cytosol] + 2 Hydroxymethyl phenol [cytosol] | several | - | - | -
3  AMP transport inout via proton symport | 3'-AMP [extracellular space] + H+ [extracellular space] ⇌ H+ [cytosol] + 3'-AMP [cytosol] | several | - | - | -
3  CMP transport in via proton symport | 3'-cmp [extracellular space] + H+ [extracellular space] ⇌ H+ [cytosol] + 3'-cmp [cytosol] | several | - | - | -
Guanosine 3  phsophate transport inout via proton symport | 3'-GMP [extracellular space] + H+ [extracellular space] ⇌ H+ [cytosol] + 3'-GMP [cytosol] | several | - | - | -
3  UMP transport in via proton symport | 3'-UMP [extracellular space] + H+ [extracellular space] ⇌ H+ [cytosol] + 3'-UMP [cytosol] | several | - | - | -
L arabinitol transport via passive diffusion | L Arabinitol [extracellular space] ⇌ L Arabinitol [cytosol] | several | - | - | -
4 aminobenzoate extracellular to cytosol | 4-Aminobenzoate [extracellular space] ⇌ 4-Aminobenzoate [cytosol] | several | - | - | -
ACYSBMNt | Acetyl-cystine-bimane [cytosol] ⇌ Acetyl-cystine-bimane [extracellular space] | several | - | - | -
Adenosine transport in via proton symport | Adenosine [extracellular space] + H+ [extracellular space] → Adenosine [cytosol] + H+ [cytosol] | several | - | WP_092882264.1 | -
L-arabinose transport via ABC system | ATP [cytosol] + H2O [cytosol] + L-Arabinose [extracellular space] → ADP [cytosol] + L-Arabinose [cytosol] + H+ [cytosol] + Phosphate [cytosol] | several | 3.6.3.17 | WP_092886787.1 or (WP_092881018.1 and WP_092881020.1 and WP_092881785.1) | -
Arbutin transport via PEPPyr PTS | Phosphoenolpyruvate [cytosol] + Arbutin [extracellular space] → Arbutin 6-phosphate [cytosol] + Pyruvate [cytosol] | several | - | - | -
BMNt | Bimane [cytosol] ⇌ Bimane [extracellular space] | several | - | - | -
Calcium efflux  via ABC system | ATP [cytosol] + Calcium [cytosol] + H2O [cytosol] → ADP [cytosol] + H+ [cytosol] + Phosphate [cytosol] + Calcium [extracellular space] | several | 3.6.3, 3.6.3.8 | WP_092886689.1 | -
Calcium transport inout via proton antiporter | Calcium [cytosol] + H+ [extracellular space] ⇌ H+ [cytosol] + Calcium [extracellular space] | several | - | WP_092882596.1 | -
Cellobiose transport via ATP transporter | ATP [cytosol] + H2O [cytosol] + Cellobiose [extracellular space] → ADP [cytosol] + H+ [cytosol] + Phosphate [cytosol] + Cellobiose [cytosol] | several | - | (WP_092879887.1 and WP_092879890.1 and WP_092879893.1 and WP_092879896.1 and WP_092880760.1) or (WP_092879890.1 and WP_092879893.1 and WP_092880760.1 and WP_092881921.1 and WP_092890697.1) | -
Choline transport via ABC system | ATP [cytosol] + H2O [cytosol] + Choline [extracellular space] → ADP [cytosol] + Choline [cytosol] + H+ [cytosol] + Phosphate [cytosol] | several | - | (WP_092881997.1 and WP_092882875.1) or (WP_092890220.1 and WP_092890223.1 and WP_092890342.1 and WP_092890345.1) | -
Choline sulfate transport in via ABC system | ATP [cytosol] + H2O [cytosol] + Choline sulfate [extracellular space] → ADP [cytosol] + H+ [cytosol] + Phosphate [cytosol] + Choline sulfate [cytosol] | several | - | - | -
L-carnitine transport via ABC system | ATP [cytosol] + H2O [cytosol] + L-Carnitine [extracellular space] → ADP [cytosol] + L-Carnitine [cytosol] + H+ [cytosol] + Phosphate [cytosol] | several | - | (WP_092881997.1 and WP_092882875.1) or (WP_092890220.1 and WP_092890223.1 and WP_092890342.1 and WP_092890345.1) | -
Cytosine transport in via proton symport | Cytosine [extracellular space] + H+ [extracellular space] → Cytosine [cytosol] + H+ [cytosol] | several | - | WP_092888516.1 | -
Cytidine transport in via proton symport | Cytidine [extracellular space] + H+ [extracellular space] → Cytidine [cytosol] + H+ [cytosol] | several | - | WP_092882264.1 | -
Dextrin transport in via proton symport | H+ [extracellular space] + Dextrin [extracellular space] → H+ [cytosol] + Dextrin [cytosol] | several | - | - | -
Dipeptide transport via ABC system  cgly | ATP [cytosol] + H2O [cytosol] + Cys-Gly [extracellular space] → ADP [cytosol] + Cys-Gly [cytosol] + H+ [cytosol] + Phosphate [cytosol] | several | - | WP_092880099.1 and WP_092883509.1 and WP_092885231.1 and WP_092885233.1 | -
Iron (II) transport via ABC system | ATP [cytosol] + H2O [cytosol] + Fe2+ [extracellular space] → ADP [cytosol] + Fe2+ [cytosol] + H+ [cytosol] + Phosphate [cytosol] | several | - | WP_092879592.1 and WP_092885328.1 | -
Iron (III) transport via ABC system | ATP [cytosol] + H2O [cytosol] + Fe3+ [extracellular space] → ADP [cytosol] + Fe3+ [cytosol] + H+ [cytosol] + Phosphate [cytosol] | several | 3.6.3.30 | WP_092879592.1 and WP_092885328.1 | -
Ferric iron uptake, plasma membrane | Fe3+ [extracellular space] → Fe3+ [cytosol] | several | - | WP_092882579.1 and WP_092882580.1 and WP_092882581.1 | -
D-fructose transport in via proton symport (periplasm) | D-Fructose [periplasm] + H+ [periplasm] → D-Fructose [cytosol] + H+ [cytosol] | several | - | WP_092884242.1 | -
Fumarate reversible transport via symport | Fumarate [extracellular space] + H+ [extracellular space] ⇌ Fumarate [cytosol] + H+ [cytosol] | several | - | WP_092884508.1 | -
D-galactonate transport via proton symport, reversible | D-Galactonate [extracellular space] + H+ [extracellular space] ⇌ D-Galactonate [cytosol] + H+ [cytosol] | several | - | WP_092889251.1 | -
Galactarate transport in via proton symport | H+ [extracellular space] + D Galactarate [extracellular space] → H+ [cytosol] + D Galactarate [cytosol] | several | - | WP_092883719.1 | -
D galactose transport in via proton symport | D-Galactose [extracellular space] + H+ [extracellular space] → D-Galactose [cytosol] + H+ [cytosol] | several | - | WP_092881128.1 | -
D-galacturonate transport via proton symport, reversible | D-Galacturonate [extracellular space] + H+ [extracellular space] ⇌ D-Galacturonate [cytosol] + H+ [cytosol] | several | - | WP_092883699.1 | -
D-glucose transport via ABC system | ATP [cytosol] + H2O [cytosol] + D-Glucose [extracellular space] → ADP [cytosol] + D-Glucose [cytosol] + H+ [cytosol] + Phosphate [cytosol] | several | 3.6.3.17 | WP_092886743.1 and WP_092886745.1 and WP_092886747.1 | -
D-glucuronate transport via proton symport, reversible | D-Glucuronate [extracellular space] + H+ [extracellular space] ⇌ D-Glucuronate [cytosol] + H+ [cytosol] | several | - | WP_092883699.1 | -
L-glutamine transport via ABC system | ATP [cytosol] + H2O [cytosol] + L-Glutamine [extracellular space] → ADP [cytosol] + L-Glutamine [cytosol] + H+ [cytosol] + Phosphate [cytosol] | several | 3.6.3.21 | WP_092883061.1 and WP_092883062.1 and WP_092883063.1 and WP_092883223.1 | -
L-glutamate transport via ABC system | ATP [cytosol] + H2O [cytosol] + L-Glutamate [extracellular space] → ADP [cytosol] + L-Glutamate [cytosol] + H+ [cytosol] + Phosphate [cytosol] | several | 3.6.3.21 | WP_092882413.1 and WP_092883223.1 | -
L glutamate transport via proton symport  reversible | L-Glutamate [extracellular space] + H+ [extracellular space] ⇌ L-Glutamate [cytosol] + H+ [cytosol] | several | - | WP_092880955.1 | -
Glucan transport via ATP transporter | ATP [cytosol] + H2O [cytosol] + Beta-1,3/1,4-glucan (Barley, n=6, Glc beta1->3,4 Glc) [extracellular space] → ADP [cytosol] + H+ [cytosol] + Phosphate [cytosol] + Beta-1,3/1,4-glucan (Barley, n=6, Glc beta1->3,4 Glc) [cytosol] | several | - | WP_092881921.1 and WP_092881969.1 and WP_092881971.1 and WP_092881975.1 and WP_092882428.1 | -
Glucan transport via ATP transporter | ATP [cytosol] + H2O [cytosol] + Beta-1,3/1,4-glucan (Barley, n=4, Glc beta1->3,4 Glc) [extracellular space] → ADP [cytosol] + H+ [cytosol] + Phosphate [cytosol] + Beta-1,3/1,4-glucan (Barley, n=4, Glc beta1->3,4 Glc) [cytosol] | several | - | WP_092881921.1 and WP_092881969.1 and WP_092881971.1 and WP_092881975.1 and WP_092882428.1 | -
Na+/glutamate symport | L-Glutamate [extracellular space] + Sodium [extracellular space] → L-Glutamate [cytosol] + Sodium [cytosol] | several | - | WP_092880955.1 | -
Glycine betaine transport via ABC system | ATP [cytosol] + H2O [cytosol] + Glycine betaine [extracellular space] → ADP [cytosol] + Glycine betaine [cytosol] + H+ [cytosol] + Phosphate [cytosol] | several | - | (WP_092881997.1 and WP_092882875.1) or (WP_092883831.1 and WP_092883832.1 and WP_092884071.1) or (WP_092890220.1 and WP_092890223.1 and WP_092890342.1 and WP_092890345.1) | -
Glycine betaine transport via proton symport, reversible | Glycine betaine [extracellular space] + H+ [extracellular space] ⇌ Glycine betaine [cytosol] + H+ [cytosol] | several | - | - | -
Sn-Glycerol 3-phosphate transport via ABC system | ATP [cytosol] + H2O [cytosol] + Glycerol 3-phosphate [extracellular space] → ADP [cytosol] + Glycerol 3-phosphate [cytosol] + H+ [cytosol] + Phosphate [cytosol] | several | 3.6.3.20 | (WP_092883620.1 and WP_092884929.1 and WP_092889755.1) or (WP_092881779.1 and WP_092883900.1 and WP_092884929.1 and WP_092886908.1) | -
Glycerol transport via uniport (facilitated diffusion) | Glycerol [extracellular space] → Glycerol [cytosol] | several | - | WP_092883081.1 | -
Hexadecanoate transport via proton symport | H+ [periplasm] + Hexadecanoate (n-C16:0) [periplasm] → H+ [cytosol] + Hexadecanoate (n-C16:0) [cytosol] | several | - | WP_092883837.1 | -
Hexanesulfonate transport via ABC system | ATP [cytosol] + H2O [cytosol] + Hexanesulfonate [extracellular space] → ADP [cytosol] + H+ [cytosol] + Phosphate [cytosol] + Hexanesulfonate [cytosol] | several | - | - | -
Hydroquinone transport inout via proton symport | H+ [extracellular space] + Hydroquinone [extracellular space] ⇌ H+ [cytosol] + Hydroquinone [cytosol] | several | - | - | -
Inosine transport in via proton symport | H+ [extracellular space] + Inosine [extracellular space] → H+ [cytosol] + Inosine [cytosol] | several | - | WP_092882264.1 | -
Inositol transport in via proton symport | H+ [extracellular space] + Myo-Inositol [extracellular space] ⇌ H+ [cytosol] + Myo-Inositol [cytosol] | several | - | - | -
L LACt3 | L-Lactate [cytosol] + H+ [extracellular space] → H+ [cytosol] + L-Lactate [extracellular space] | several | - | WP_092883370.1 | -
Laminoribiose transport via ABC-transporter | ATP [cytosol] + H2O [cytosol] + Laminaribiose [extracellular space] → ADP [cytosol] + H+ [cytosol] + Phosphate [cytosol] + Laminaribiose [cytosol] | several | - | WP_092879887.1 and WP_092879890.1 and WP_092879893.1 and WP_092879896.1 and WP_092880760.1 | -
L lysine transport out via proton antiport reversible | L-Lysine [cytosol] + H+ [extracellular space] → H+ [cytosol] + L-Lysine [extracellular space] | several | - | WP_092883932.1 | -
D malate transport in via proton symport | H+ [extracellular space] + D-Malate [extracellular space] → H+ [cytosol] + D-Malate [cytosol] | several | - | - | -
L malate reversible transport via proton symport | H+ [extracellular space] + L-Malate [extracellular space] ⇌ H+ [cytosol] + L-Malate [cytosol] | several | - | WP_092884508.1 | -
Maltose transport via ABC system | ATP [cytosol] + H2O [cytosol] + Maltose [extracellular space] → ADP [cytosol] + H+ [cytosol] + Maltose [cytosol] + Phosphate [cytosol] | several | 3.6.3.19 | (WP_092885488.1 and WP_092886403.1 and WP_092887937.1) or (WP_092886743.1 and WP_092886745.1 and WP_092886747.1) | -
MALTHPabc | ATP [cytosol] + H2O [cytosol] + Maltoheptaose [extracellular space] → ADP [cytosol] + H+ [cytosol] + Maltoheptaose [cytosol] + Phosphate [cytosol] | several | - | WP_092886743.1 and WP_092886745.1 and WP_092886747.1 | -
Mannobiose transport via ABC transporter | ATP [cytosol] + H2O [cytosol] + Mannobiose (beta-1,4) [extracellular space] → ADP [cytosol] + H+ [cytosol] + Phosphate [cytosol] + Mannobiose (beta-1,4) [cytosol] | several | - | WP_092879890.1 and WP_092879893.1 and WP_092880760.1 and WP_092881921.1 and WP_092890697.1 | -
Mannotriose transport via ABC transporter | ATP [cytosol] + H2O [cytosol] + Mannotriose (beta-1,4) [extracellular space] → ADP [cytosol] + H+ [cytosol] + Phosphate [cytosol] + Mannotriose (beta-1,4) [cytosol] | several | - | WP_092879890.1 and WP_092879893.1 and WP_092880760.1 and WP_092881921.1 and WP_092890697.1 | -
Mannotetraose transport via ABC transporter | ATP [cytosol] + H2O [cytosol] + Mannotetraose [extracellular space] → ADP [cytosol] + H+ [cytosol] + Phosphate [cytosol] + Mannotetraose [cytosol] | several | - | WP_092879890.1 and WP_092879893.1 and WP_092880760.1 and WP_092881921.1 and WP_092890697.1 | -
Magnesium transport in/out via permease (no H+) | Magnesium [extracellular space] → Magnesium [cytosol] | several | - | WP_092885619.1 or WP_092887168.1 or WP_092887171.1 | -
Manganese transport in via proton symport | H+ [extracellular space] + Mn2+ [extracellular space] → H+ [cytosol] + Mn2+ [cytosol] | several | - | WP_092880852.1 or WP_092887498.1 | -
Molybdate transport via ABC system | ATP [cytosol] + H2O [cytosol] + Molybdate [extracellular space] → ADP [cytosol] + H+ [cytosol] + Molybdate [cytosol] + Phosphate [cytosol] | several | 3.6.3.29 | - | -
Sodium proton antiporter (H:NA is 2) | Sodium [cytosol] + 2 H+ [extracellular space] → 2 H+ [cytosol] + Sodium [extracellular space] | several | - | WP_092882096.1 | -
Nitrate transport in via nitrite antiport | Nitrite [cytosol] + Nitrate [extracellular space] → Nitrate [cytosol] + Nitrite [extracellular space] | several | - | WP_092888108.1 | -
O-antigen unit (O5) translocase | H+ [periplasm] + Undecaprenyl diphosphate galactose-rhamnose-mannose-abequose-acetyl [cytosol] → H+ [cytosol] + Undecaprenyl diphosphate galactose-rhamnose-mannose-abequose-acetyl [periplasm] | several | - | - | -
O-antigen unit (O5) translocase | Undecaprenyl diphosphate galactose-rhamnose-mannose-abequose-acetyl [periplasm] → Undecaprenyl diphosphate galactose-rhamnose-mannose-abequose-acetyl [extracellular space] | several | - | - | -
Phosphate transport via ABC system | ATP [cytosol] + H2O [cytosol] + Phosphate [extracellular space] → ADP [cytosol] + H+ [cytosol] + 2 Phosphate [cytosol] | several | 3.6.3.27 | WP_092886061.1 | -
L-proline transport via ABC system | ATP [cytosol] + H2O [cytosol] + L-Proline [extracellular space] → ADP [cytosol] + H+ [cytosol] + Phosphate [cytosol] + L-Proline [cytosol] | several | - | (WP_092881997.1 and WP_092882875.1) or (WP_092883831.1 and WP_092883832.1 and WP_092884071.1) or (WP_092890220.1 and WP_092890223.1 and WP_092890342.1 and WP_092890345.1) | -
Raffinose transport in via proton symport | H+ [extracellular space] + Raffinose [extracellular space] → H+ [cytosol] + Raffinose [cytosol] | several | - | - | -
D-ribose transport via ABC system | ATP [cytosol] + H2O [cytosol] + D-Ribose [extracellular space] → ADP [cytosol] + H+ [cytosol] + Phosphate [cytosol] + D-Ribose [cytosol] | several | 3.6.3.17 | WP_092886743.1 and WP_092886745.1 and WP_092886747.1 | -
L-rhamnose transport (ATP-dependent) | ATP [cytosol] + H2O [cytosol] + L-Rhamnose [extracellular space] → ADP [cytosol] + H+ [cytosol] + Phosphate [cytosol] + L-Rhamnose [cytosol] | several | - | WP_092881414.1 and WP_092883760.1 and WP_092883761.1 and WP_092883762.1 and WP_092887992.1 | -
Sulfate transport in via proton symport | H+ [extracellular space] + Sulfate [extracellular space] → H+ [cytosol] + Sulfate [cytosol] | several | - | WP_092885567.1 or WP_092889266.1 | -
Spermidine transport via ABC system | ATP [cytosol] + H2O [cytosol] + Spermidine [extracellular space] → ADP [cytosol] + H+ [cytosol] + Phosphate [cytosol] + Spermidine [cytosol] | several | 3.6.3.31 | - | -
Sucrose transport via PEP:Pyr PTS | Phosphoenolpyruvate [cytosol] + Sucrose [extracellular space] → Pyruvate [cytosol] + Sucrose 6-phosphate [cytosol] | several | - | - | -
Tartrate/succinate antiporter | Succinate [cytosol] + L-tartrate [extracellular space] ⇌ L-tartrate [cytosol] + Succinate [extracellular space] | several | - | - | -
Taurine transport via ABC system | ATP [cytosol] + H2O [cytosol] + Taurine [extracellular space] → ADP [cytosol] + H+ [cytosol] + Phosphate [cytosol] + Taurine [cytosol] | several | 3.6.3.36 | - | -
Thiamine transport via ABC system | ATP [cytosol] + H2O [cytosol] + Thiamin [extracellular space] → ADP [cytosol] + H+ [cytosol] + Phosphate [cytosol] + Thiamin [cytosol] | several | - | - | -
Thymidine transport in via proton symport | H+ [extracellular space] + Thymidine [extracellular space] → H+ [cytosol] + Thymidine [cytosol] | several | - | WP_092882264.1 | -
L threonine reversible transport via proton symport | H+ [extracellular space] + L-Threonine [extracellular space] ⇌ H+ [cytosol] + L-Threonine [cytosol] | several | - | WP_092882624.1 | -
Trehalose  transport via ABC system | ATP [cytosol] + H2O [cytosol] + Trehalose [extracellular space] → ADP [cytosol] + H+ [cytosol] + Phosphate [cytosol] + Trehalose [cytosol] | several | - | WP_092886743.1 and WP_092886745.1 and WP_092886747.1 | -
Xylotriose ABC transport | ATP [cytosol] + H2O [cytosol] + Xylotriose [extracellular space] → ADP [cytosol] + H+ [cytosol] + Phosphate [cytosol] + Xylotriose [cytosol] | several | - | WP_092881921.1 and WP_092881971.1 and WP_092882427.1 and WP_092882428.1 and WP_092885846.1 | -
D-xylose transport via ABC system | ATP [cytosol] + H2O [cytosol] + D-Xylose [extracellular space] → ADP [cytosol] + H+ [cytosol] + Phosphate [cytosol] + D-Xylose [cytosol] | several | - | (WP_092880833.1 and WP_092884969.1 and WP_092884971.1) or (WP_092886743.1 and WP_092886745.1 and WP_092886747.1) or (WP_092881414.1 and WP_092881759.1 and WP_092883760.1 and WP_092883761.1 and WP_092883762.1) or (WP_092881921.1 and WP_092881971.1 and WP_092882427.1 and WP_092882428.1 and WP_092885846.1) | -
Oligo-xylan ABC transport | ATP [cytosol] + H2O [cytosol] + Xylan (4 backbone units, 1 glcur side chain) [extracellular space] → ADP [cytosol] + H+ [cytosol] + Phosphate [cytosol] + Xylan (4 backbone units, 1 glcur side chain) [cytosol] | several | - | (WP_092881414.1 and WP_092881759.1 and WP_092883760.1 and WP_092883761.1 and WP_092883762.1) or (WP_092881921.1 and WP_092881971.1 and WP_092882427.1 and WP_092882428.1 and WP_092885846.1) | -
Xylobiose ABC transport | ATP [cytosol] + H2O [cytosol] + Xylobiose [extracellular space] → ADP [cytosol] + H+ [cytosol] + Phosphate [cytosol] + Xylobiose [cytosol] | several | - | WP_092881921.1 and WP_092881971.1 and WP_092882427.1 and WP_092882428.1 and WP_092885846.1 | -
D-xylose transport in via proton symport | H+ [extracellular space] + D-Xylose [extracellular space] → H+ [cytosol] + D-Xylose [cytosol] | several | - | WP_092881394.1 | -
Cobalt transport via ABC system | ATP [cytosol] + H2O [cytosol] + Co2+ [extracellular space] → ADP [cytosol] + Co2+ [cytosol] + H+ [cytosol] + Phosphate [cytosol] | several | - | WP_092884805.1 and WP_092885061.1 | -
Cobalt (Co+2) transport via diffusion (extracellular to cytoplasm) | Co2+ [cytosol] ⇌ Co2+ [extracellular space] | several | - | WP_092885619.1 or WP_092887171.1 | -
Copper transport via ABC system | ATP [cytosol] + H2O [cytosol] + Cu2+ [extracellular space] → ADP [cytosol] + Cu2+ [cytosol] + H+ [cytosol] + Phosphate [cytosol] | several | 3.6.3.4 | WP_092881910.1 | -
Copper export via ATPase | ATP [cytosol] + Cu2+ [cytosol] + H2O [cytosol] → ADP [cytosol] + H+ [cytosol] + Phosphate [cytosol] + Cu2+ [extracellular space] | several | 3.6.3.4 | WP_092880536.1 or WP_092881910.1 or WP_092882667.1 | -
Potassium ABC transporter | ATP [cytosol] + H2O [cytosol] + Potassium [extracellular space] → ADP [cytosol] + H+ [cytosol] + Potassium [cytosol] + Phosphate [cytosol] | several | 3.6.3.12 | WP_092886572.1 and WP_092886574.1 and WP_092886576.1 | -
NAKtr | Potassium [cytosol] + Sodium [extracellular space] → Sodium [cytosol] + Potassium [extracellular space] | several | - | WP_092879660.1 | -
Potassium transport via uniport (facilitated diffusion) | Potassium [extracellular space] → Potassium [cytosol] | several | - | WP_092884051.1 | -
Zinc transport out via antiport | Zinc [cytosol] + H+ [extracellular space] + Potassium [extracellular space] → H+ [cytosol] + Potassium [cytosol] + Zinc [extracellular space] | several | - | WP_092886407.1 | -
Zinc transport via ABC system | ATP [cytosol] + H2O [cytosol] + Zinc [extracellular space] → ADP [cytosol] + H+ [cytosol] + Phosphate [cytosol] + Zinc [cytosol] | several | 3.6.3.5 | WP_092882978.1 and WP_092883314.1 and WP_092883316.1 | -